Menaquinone biosynthesis in Duganella alba

Class: Quinol/quinone metabolism. Proteins placed by automatic annotation (unreviewed entries).

Sub-pathway: menaquinol from 1,4-dihydroxy-2-naphthoate
Step 2 of 2: demethylmenaquinone methyltransferase (EC 2.1.1.163); 2-methoxy-6-polyprenyl-1,4-benzoquinol methylase (EC 2.1.1.201). Genes: ubiE (GJ697_09705, A0A6L5QEG7)
  a 2-demethylmenaquinol + S-adenosyl-L-methionine = a menaquinol + S-adenosyl-L-homocysteine + H(+) [RHEA:42640]
  a 2-methoxy-6-(all-trans-polyprenyl)benzene-1,4-diol + S-adenosyl-L-methionine = a 5-methoxy-2-methyl-3-(all-trans-polyprenyl)benzene-1,4-diol + S-adenosyl-L-homocysteine + H(+) [RHEA:28286]
